Organism: Bifidobacterium goeldii. Proteins placed by automatic annotation (unreviewed entries).

Member: tRNA (guanine(46)-N(7))-methyltransferase (EC 2.1.1.33). Genes: trmB (D2E25_1767, A0A430FG96)
  guanosine(46) in tRNA + S-adenosyl-L-methionine = N(7)-methylguanosine(46) in tRNA + S-adenosyl-L-homocysteine [RHEA:42708]

Pathway: N(7)-methylguanine-tRNA biosynthesis (trna modification) in Bifidobacterium goeldii.
